Pathway: Carbapenem biosynthesis - Acetobacter senegalensis
KEGG pathway asz00332
Organism: Acetobacter senegalensis (Prokaryotes > Bacteria > Alphaproteobacteria > Acetobacter)
Projected from a reference pathway through KEGG orthologs, so not all of it need apply to this organism.
Class: Metabolism > Biosynthesis of other secondary metabolites

Reactions:
L-Glutamate => L-Glutamyl 5-phosphate. ATP + L-Glutamate <=> ADP + L-Glutamyl 5-phosphate (R00239, EC 2.7.2.11). Catalysed by glutamate 5-kinase: proB (ASN_592).
L-Glutamyl 5-phosphate => L-Glutamate 5-semialdehyde. L-Glutamate 5-semialdehyde + Orthophosphate + NADP+ <=> L-Glutamyl 5-phosphate + NADPH + H+ (R03313, EC 1.2.1.41). Catalysed by glutamate-5-semialdehyde dehydrogenase: proA (ASN_2032).
